2650158.4 (emmamglass/ProbioticsAndWomensHealth), a genome-scale metabolic model of Bacteroides luhongzhouii: subsystems with one or two reactions
The model file names no subsystems; reactions are grouped by the subsystem or pathway that their identifiers have in BiGG, VMH, KEGG or MetaCyc, so a group may be only a fragment of its pathway.
Identifiers like dys:G7050_11075 are KEGG genes, often of other species, which seem to stand in for this genome's matching genes.

lactose degradation II
1. 3-Ketolactose Hydrolase (rxn38162_c), EC 3.2.1.23
   3-Ketolactose + H2O ⇌ beta-D-Glucose + 3-Keto-beta-D-galactose  (cytosol)
   Genes: dys:G7050_11075 or alus:STSP2_02529 or dys:G7050_08350 or tte:TTE0061 or luo:HHL09_23130 or sphe:GFH32_12385 or vbh:CMV30_05015 or bxy:BXY_33330 or bis:DXK01_005970 or boa:Bovatus_03065 or boa:Bovatus_00659 or vbh:CMV30_06060 or pbk:Back11_57910 or bxy:BXY_48310 or btho:Btheta7330_00849 or spon:HME9304_00705 or boa:Bovatus_00172 or clk:CGC53_05385 or lrs:PX52LOC_03356 or psn:Pedsa_3404 or bxy:BXY_26210 or poc:NCTC13071_00467 or tth:TT_P0220 or mbas:ALGA_0699 or tsc:TSC_c19250 or bcel:BcellWH2_02541 or hlr:HALLA_01275 or est:DN752_14270 or coc:Coch_1011 or pmw:B2K_29645 or bxy:BXY_10630 or psn:Pedsa_3402 or bxy:BXY_04110 or ttf:THTE_2820

Chloroalkane and chloroalkene degradation
1. cis-3-Chloro-2-propene-1-ol:NAD+ oxidoreductase (rxn14089_c), EC 1.1.1.1
   cis-3-Chloro-2-propene-1-ol + NAD ⇌ cis-3-Chloroallyl aldehyde + NADH + H+  (cytosol)
   Genes: bfr:BF1290
2. Reduced Ferredoxin:Acetylene Oxidoreductase (Atp-Hydrolysing) (rxn06926_c), EC 1.18.6.1
   Ethyne + H2O + ATP + H+ + Reducedferredoxin ⇌ Ethylene + ADP + Phosphate + Oxidizedferredoxin  (cytosol)
   Genes: cki:Calkr_1798

Naphthalene degradation
1. Alcohol:Nad+ Oxidoreductase (rxn31891_c), EC 1.1.1.1
   (2-Naphthyl)methanol + NAD ⇌ 2-Naphthaldehyde + NADH + H+  (cytosol)
   Genes: bfr:BF1290
2. 1-Hydroxymethylnaphthalene:Nad+ Oxidoreductase (rxn04726_c), EC 1.1.1.1
   1-Naphthalenemethanol + NAD ⇌ 1-Naphthaldehyde + NADH + H+  (cytosol)
   Genes: bfr:BF1290

enterobacterial common antigen biosynthesis
1. Udp-N-Acetyl-D-Glucosamine:Undecaprenyl-Phosphate N-Acetyl-D-Glucosamine Phosphotransferase (rxn08040_c), EC 2.7.8.33
   Undecaprenylphosphate + UDP-N-acetylglucosamine ⇌ UMP + Undecaprenyl diphospho N-acetyl-glucosamine  (cytosol)
   Genes: ffa:FFWV33_16615 or gur:Gura_3046 or dti:Desti_2538

Biosynthesis of ansamycins
1. 1-deoxy-1-imino-D-erythrose 4-phosphate synthase (rxn38499_c), EC 2.2.1.1
   ribose-5-phosphate + Aminofructose 6-phosphate ⇌ Iminoerythrose 4-phosphate + Sedoheptulose7-phosphate  (cytosol)
   Genes: bhf:C3V43_13610 or mpk:VL20_2422 or apv:Apar_0129 or boa:Bovatus_00204

Carbon fixation in photosynthetic organisms
1. Transketolase, Putative (rxn31366_c), EC 2.2.1.1
   D-fructose-6-phosphate + Glyceraldehyde3-phosphate ⇌ D-Erythrose4-phosphate + D-Xylulose5-phosphate  (cytosol)
   Genes: bhf:C3V43_13610 or mpk:VL20_2422 or apv:Apar_0129 or boa:Bovatus_00204
2. Sedoheptulose 1,7-Bisphosphate D-Glyceraldehyde-3-Phosphate-Lyase (rxn31868_c), EC 4.1.2.-, 4.1.2.13
   Glycerone-phosphate + D-Erythrose4-phosphate ⇌ Sedoheptulose 1,7-bisphosphate  (cytosol)
   Genes: boa:Bovatus_01713 or bcae:A4V03_12445

Biosynthesis of unsaturated fatty acids
1. rxn07573 (rxn07573_c), EC 1.1.1.-
   3-Oxostearoyl-CoA + NADPH + H+ ⇌ 3-Hydroxystearoyl-CoA + NADP  (cytosol)
   Genes: acac:EYQ97_10910 or bcac:CGC64_05755 or pswu:SY83_05040 or boa:Bovatus_04082 or awo:Awo_c13310 or aper:A0U91_02245 or mut:GVT53_18475 or vai:BU251_05405

Phenylpropanoid biosynthesis
1. Beta-D-Glucosyl-2-Coumarinate Glucohydrolase (rxn33569_c), EC 3.2.1.21
   beta-D-Glucosyl-2-coumarinate + H2O ⇌ 2-Coumarinate + beta-D-Glucose  (cytosol)
   Genes: noa:BKM31_32915 or boa:Bovatus_03716 or bxy:BXY_25670 or bxy:BXY_21760 or boa:Bovatus_03075 or boa:Bovatus_03683 or fcr:HYN56_15075 or bis:DXK01_012955 or bun:Bun01g_20710 or boa:Bovatus_04381 or boa:Bovatus_03146 or salh:HMF8227_00894 or boa:Bovatus_03064 or bis:DXK01_002960 or cai:Caci_3493 or bcae:A4V03_14195 or ash:AL1_15910 or lpk:LACPI_0678 or bis:DXK01_012840 or bvs:BARVI_10635 or boa:Bovatus_03153 or bxy:BXY_29000 or bxy:BXY_19000 or bfs:BF9343_2818 or btho:Btheta7330_04370 or bfb:VU15_17150
2. S-Adenosyl-L-Methionine:Caffeoyl-Coa 3-O-Methyltransferase (rxn33703_c), EC 2.1.1.104
   5-Hydroxyferuloyl-CoA + S-Adenosyl-L-methionine ⇌ Sinapoyl-CoA + S-Adenosyl-homocysteine + H+  (cytosol)
   Genes: bxy:BXY_20200

Rapoport-Luebering glycolytic shunt
1. Mipp1 (rxn21401_c), EC 3.1.3.80
   DPG + H2O ⇌ 2-Phospho-D-glycerate + Phosphate  (cytosol)
   Genes: fmo:C4N19_07540

pyruvate fermentation to acetate and lactate I
1. Pyruvate Dehydrogenase (rxn30418_c), EC 1.2.1.-, 1.2.1.M10, 1.2.4.1
   NAD + CoA + Pyruvate ⇌ NADH + CO2 + Acetyl-CoA  (cytosol)
   Genes: bxy:BXY_15190 or bcae:A4V03_18325 or psez:HME7025_01833

superpathway of cytosolic glycolysis (plants), pyruvate dehydrogenase and TCA cycle
1. 2-Oxoglutarate dehydrogenase complex (rxn17745_c), EC 1.2.1.M9, 1.2.4.2, 1.8.1.4
   NAD + CoA + 2-Oxoglutarate ⇌ NADH + CO2 + Succinyl-CoA  (cytosol)
   Genes: bxy:BXY_15190 or bxy:BXY_15210 or bcae:A4V03_18325 or psez:HME7025_01833

Carbon fixation pathways in prokaryotes
1. Nadh-Dependent Fumarate Reductase (rxn27866_c), EC 1.3.1.6
   Succinate + NAD ⇌ Fumarate + NADH + H+  (cytosol)
   Genes: aae:aq_835

Butirosin and neomycin biosynthesis
1. FMN reductase (rxn13939_c), EC 1.5.1.-, 1.5.1.29, 1.5.1.38
   FMN + NADPH + H+ ⇌ FMNH2 + NADP  (cytosol)
   Genes: fpla:A4U99_00840 or mpi:Mpet_2012 or ceu:A7L45_20090 or bcae:A4V03_13825 or hbu:Hbut_1016
2. FMNH2:NAD+ oxidoreductase (rxn03974_c), EC 1.5.1.-, 1.5.1.29, 1.5.1.39
   NAD + FMNH2 ⇌ NADH + FMN + H+  (cytosol)
   Genes: mpi:Mpet_2012 or psil:PMA3_18105 or ceu:A7L45_20090 or hbu:Hbut_1016

beta-alanine biosynthesis II
1. Propionate--Coa Ligase (rxn28089_c), EC 6.2.1.1, 6.2.1.17
   ATP + CoA + Propionate → PPi + AMP + H+ + Propionyl-CoA  (cytosol)
   Genes: rch:RUM_09930 or bxy:BXY_48060

N-Glycan biosynthesis
1. GDPmannose:dolichyl-phosphate O-beta-D-mannosyltransferase (rxn05918_c), EC 2.4.1.83
   Dolichyl phosphate + H+ + GDP-mannose ⇌ Dolichyl phosphate D-mannose + GDP  (cytosol)
   Genes: bxy:BXY_42440 or tprf:A3L09_05450 or tvo:TVG0887952 or ges:VT84_36270

superpathway of (Kdo)2-lipid A biosynthesis
1. D-Arabinose-5-Phosphate Aldose-Ketose-Isomerase (rxn32044_c), EC 5.3.1.13
   D-Ribulose5-phosphate ⇌ D-Arabinose5-phosphate  (cytosol)
   Genes: bxy:BXY_25450 or pru:PRU_0446

Arachidonic acid metabolism
1. Glutathione: 15-HPETE oxidoreductase (rxn04841_c), EC 1.11.1.9
   15(S)-HPETE + 2 GSH → Oxidized glutathione + 15(S)-HETE + H2O  (cytosol)
   Genes: apm:HIMB5_00006620 or boa:Bovatus_04116 or lpy:FIV34_09010 or eli:ELI_06990
2. Glutathione: 5-HPETE oxidoreductase (rxn04840_c), EC 1.11.1.9
   5(S)-HPETE + 2 GSH → 5-HETE + H2O + Oxidized glutathione  (cytosol)
   Genes: apm:HIMB5_00006620 or boa:Bovatus_04116 or lpy:FIV34_09010 or eli:ELI_06990

Glycosphingolipid biosynthesis - ganglio series
1. N-Acetyl-D-galactosaminyl-(N-acetylneuraminyl)-D-galactosyl-D- glucosylceramide N-acetylhexosaminohydrolase (rxn15478_c), EC 3.2.1.52
   GM2 + H2O ⇌ N-Acetyl-beta-D-galactosamine + GM3  (cytosol)
   Genes: mro:MROS_1591 or erm:EYR00_13265 or bcae:A4V03_00565 or bhl:Bache_0057 or bxy:BXY_13050 or aswu:HUW51_05890 or bxy:BXY_13060 or boa:Bovatus_00312 or boa:Bovatus_01244 or gdj:Gdia_1396 or fjo:Fjoh_0674 or bcae:A4V03_06885 or hall:LC1Hm_0809 or phe:Phep_1388 or pfus:ADJ77_04110 or bxy:BXY_17860

superpathway of seleno-compound metabolism
1. O3-Acetyl-L-serine acetate-lyase (adding hydrogen sulfide) (rxn35480_c), EC 2.5.1.47
   O-Acetyl-L-serine + Selenide ⇌ Selenocysteine + Acetate  (cytosol)
   Genes: bxy:BXY_14970 or bcae:A4V03_17920 or pfla:Pflav_073950

Aminobenzoate degradation
1. Acylamide aminohydrolase (rxn03869_c), EC 3.5.1.4
   Benzamide + H2O → Benzoate + NH3  (cytosol)
   Genes: lagg:B0E33_10030 or vei:Veis_0353
2. 4-Nitrophenylphosphatase (rxn27618_c), EC 3.1.3.1, 3.1.3.2, 3.1.3.41
   4-Nitrophenyl phosphate + H2O ⇌ PNP + Phosphate  (cytosol)
   Genes: bcae:A4V03_00560 or halm:FCF25_07580

Flavone and flavonol biosynthesis
1. beta-D-glucuronoside glucuronosohydrolase (rxn15725_c), EC 3.2.1.31
   Luteolin 7-O-[beta-D-glucuronosyl-(1->2)-beta-D-glucuronide]-4'-O-beta-D- glucuronide + H2O ⇌ Luteolin 7-O-beta-D-diglucuronide + beta-D-Glucuronic acid  (cytosol)
   Genes: fnk:E1750_16915 or fjg:BB050_02352

Limonene and pinene degradation
1. 4-isopropenyl-7-methyloxepan-2-one lactonohydrolase (rxn14136_c), EC 3.1.1.83
   (4S,7R)-4-Isopropenyl-7-methyl-2-oxo-oxepanone + H2O → (3S)-6-Hydroxy-3-isopropenyl-heptanoate + H+  (cytosol)
   Genes: lmoi:VV02_08280
2. Perillyl-alcohol:NAD+ oxidoreductase (rxn02772_c), EC 1.1.1.144
   Perillyl alcohol + NAD ⇌ Perillaldehyde + NADH + H+  (cytosol)
   Genes: ag:AAC25032

Caprolactam degradation
1. epsilon-Caprolactone lactonohydrolase (rxn02663_c), EC 3.1.1.-, 3.1.1.17
   2-Oxepanone + H2O → 6-Hydroxyhexanoate + H+  (cytosol)
   Genes: lmoi:VV02_08280

cyanate degradation
1. Carbonic acid hydro-lyase (rxn37640_c), EC 4.2.1.1
   H+ + H2CO3 ⇌ H2O + CO2  (cytosol)
   Genes: alg:AQULUS_11450 or boa:Bovatus_01763

molybdenum cofactor biosynthesis
1. ATP:molybdopterin adenylyltransferase (rxn16574_c), EC 2.7.7.75
   Molybdopterin + ATP ⇌ 5'-O-{[({[(5aR,8R,9aR)-2-amino-4-oxo-6-sulfanyl-7-sulfido-3,5,5a,8,9a,10-hexahydro-4H-pyrano[3,2-g]pteridin-8-yl]methoxy}phosphinato)oxy]phosphinato}adenosine + PPi  (cytosol)
   Genes: rpne:NCTC8284_03738
2. Adenylyl-Molybdopterin:Molybdate Molybdate Transferase (Amp-Forming) (rxn16583_c), EC 2.10.1.1
   Molybdate + 5'-O-{[({[(5aR,8R,9aR)-2-amino-4-oxo-6-sulfanyl-7-sulfido-3,5,5a,8,9a,10-hexahydro-4H-pyrano[3,2-g]pteridin-8-yl]methoxy}phosphinato)oxy]phosphinato}adenosine + H+ ⇌ Mo-molybdopterin + H2O + AMP  (cytosol)
   Genes: aai:AARI_04680

C5-Branched dibasic acid metabolism
1. Itaconate--CoA ligase (ADP-forming) (rxn30152_c), EC 6.2.1.5
   Itaconate + ATP + CoA ⇌ Itaconyl-CoA + ADP + Phosphate  (cytosol)
   Genes: boa:Bovatus_00832 or bxy:BXY_06130

Biosynthesis of type II polyketide products
1. R09354 (rxn16195_c)
   Plicamycin → 4'-keto-mithramycin + 2 H+  (cytosol)
   Genes: ag:CAK50787

Phosphonate and phosphinate metabolism
1. Phosphonoacetate phosphonohydrolase (rxn00228_c), EC 3.11.1.2
   Fosfonet + H2O → Phosphate + Acetate + H+  (cytosol)
   Genes: sphx:E5675_16840

Ether lipid metabolism
1. R07385 (rxn33140_c), EC 3.1.4.4
   Plasmenylethanolamine + H2O ⇌ 2-Acyl-1-(1-alkenyl)-sn-glycero-3-phosphate + H+ + Aminoethanol  (cytosol)
   Genes: pfg:AB870_00235

Kdo transfer to lipid IVA III (Chlamydia)
1. Cmp-3-Deoxy-D-Manno-Oct-2-Ulosonate:(Kdo)2-Lipid Iva 3-Deoxy-D-Manno-Oct-2-Ulosonate Transferase [(2->8) Glycosidic Bond-Forming] (rxn16607_c), EC 2.4.99.14
   CMP-KDO + kdo2-lipid iva ⇌ Kdo3-lipid IVA + CMP + H+  (cytosol)
   Genes: hhl:Halha_2401 or hor:Hore_18890 or boa:Bovatus_02814

Xylene degradation
1. 4-Methylcatechol:oxygen 2,3-oxidoreductase(decyclizing) (rxn03607_c), EC 1.13.11.2
   4-Methylcatechol + O2 → 2-Hydroxy-5-methyl-cis,cis-muconic semialdehyde + H+  (cytosol)
   Genes: sdj:NCTC13534_00262
2. 3-Methylcatechol:oxygen 2,3-oxidoreductase(decyclizing) (rxn02861_c), EC 1.13.11.2
   O2 + 3-Methylcatechol → 2-Hydroxy-6-oxo-hept-2,4-dienoate + H+  (cytosol)
   Genes: sdj:NCTC13534_00262

Polyketide sugar unit biosynthesis
1. dTDP-4-amino-4,6-dideoxy-D-glucose:2-oxoglutarate aminotransferase (rxn01999_c), EC 2.6.1.33
   dTDP-4-amino-4,6-dideoxy-D-glucose + 2-Oxoglutarate ⇌ L-Glutamate + dTDP-4-oxo-6-deoxy-D-glucose  (cytosol)
   Genes: esh:C1N69_14925

Fatty acid elongation
1. Palmitoyl-Coa Deacylase (rxn20503_c), EC 3.1.2.2, 3.1.2.22
   H2O + Palmitoyl-CoA → CoA + H+ + Palmitate  (cytosol)
   Genes: cyb:CYB_0112

1D-myo-inositol hexakisphosphate biosynthesis III (Spirodela polyrrhiza)
1. Myo-Inositol 1-Kinase (rxn32776_c), EC 2.7.1.64
   ATP + L-Inositol ⇌ ADP + H+ + Inositol 3-phosphate  (cytosol)
   Genes: mel:Metbo_2176

Penicillin and cephalosporin biosynthesis
1. Cephalosporin-C acetylhdrolase (rxn02196_c), EC 3.1.1.41
   Cephalosporin C + H2O ⇌ Deacetylcephalosporin C + Acetate + H+  (cytosol)
   Genes: marf:CJ739_1188

Lysine degradation
1. L-Lysine 2,3-aminomutase (rxn00321_c), EC 5.4.3.2
   L-Lysine ⇌ L-beta-Lysine  (cytosol)
   Genes: bxy:BXY_35830

capsaicin biosynthesis
1. RXN-8926 (rxn25238_c)
   Isobutyryl-CoA + 3 H2O + H+ + 2 Malonyl-acyl-carrierprotein- ⇌ (E)-8-methyl-6-nonenoate + 4 O2 + CoA + 2 ACP  (cytosol)
2. rxn41088_c
   9 NADPH + 8 H+ + Isobutyryl-CoA + 2 Malonyl-acyl-carrierprotein- ⇌ 5 H2O + 9 NADP + CoA + 2 ACP + (E)-8-methyl-6-nonenoate  (cytosol)

iron reduction and absorption
1. RXN-9458.ce (rxn25583_c)
   2 Fe2+ [extracellular] ⇌ 2 Fe2+ [cytosol]

rubber biosynthesis
1. Farnesyl Diphosphate:Isopentenyl Diphosphate Farnesyl Cistransferase (rxn03843_c), EC 2.5.1.-
   Isopentenyldiphosphate + Farnesyldiphosphate → trans,trans,cis-Geranylgeranyl diphosphate + PPi + H+  (cytosol)

nitrate reduction I (denitrification)
1. Trans-Rxn0-239.Cp (rxn09004_c)
   Nitrate [extracellular] + Nitrite [extracellular] ⇌ Nitrate [cytosol] + Nitrite [cytosol]

oleoresin monoterpene volatiles biosynthesis
1. (-)-Beta-Phellandrene Synthase (rxn24055_c), EC 4.2.3.52
   Geranyldiphosphate → PPi + H+ + (-)-beta-Phellandrene  (cytosol)

nitrite-dependent anaerobic methane oxidation
1. R09996 (rxn16842_c)
   2 NO ⇌ O2 + N2  (cytosol)

Bisphenol degradation
1. 4-Hydroxyphenylacetate Hydrolase (rxn23405_c), EC 3.1.1.-, 3.1.1.2
   H2O + 4-Hydroxyphenylacetate ⇌ Quinol + Acetate  (cytosol)

4-aminophenol degradation
1. benzene-1,4-diol synthase (rxn42899_c), EC 3.5.4.-
   H2O + H+ + p-Aminophenol ⇌ NH3 + Quinol  (cytosol)

L-lysine biosynthesis I
1. L-Aspartate-4-Semialdehyde Hydro-Lyase (Adding Pyruvate And Cyclizing) (rxn01644_c), EC 4.2.1.52
   Pyruvate + L-Aspartate4-semialdehyde → Dihydrodipicolinate + 2 H2O + H+  (cytosol)

poly(ribitol phosphate) wall teichoic acid biosynthesis I (B. subtilis)
1. Udp-N-Acetyl-D-Mannosamine:N-Acetyl-Beta-D-Glucosaminyldiphosphoundecaprenol Beta-1,4-N-Acetylmannosaminyltransferase (rxn03852_c), EC 2.4.1.187
   Undecaprenyl diphospho N-acetyl-glucosamine + UDP-N-acetyl-D-mannosamine ⇌ N-Acetyl-beta-D-mannosaminyl-1,4-N-acetyl-D- glucosaminyldiphosphoundecaprenol + UDP  (cytosol)

archaetidylserine and archaetidylethanolamine biosynthesis
1. rxn46348_c, EC 1.3.1.101
   (2S)-2,3-bis{[(3R,7R,11R)-3,7,11,15-tetramethylhexadecyl]oxy}propyl phosphate + 8 NAD(P)+ ⇌ 2,3-Bis-O-(geranylgeranyl)glycerol 1-phosphate + 8 H+ + 8 NADH-P-OR-NOP  (cytosol)
2. rxn45744_c
   16 Oxidized-ferredoxins + (2S)-2,3-bis{[(3R,7R,11R)-3,7,11,15-tetramethylhexadecyl]oxy}propyl phosphate ⇌ 16 Reduced-ferredoxins + 16 H+ + 2,3-Bis-O-(geranylgeranyl)glycerol 1-phosphate  (cytosol)

aldoxime degradation
1. Nicotinamidase (rxn30041_c), EC 3.5.1.19, 3.5.1.4
   H2O + Nicotinamide ⇌ NH3 + Niacin  (cytosol)